Pathway: Acarbose and validamycin biosynthesis - Sinorhizobium medicae
KEGG pathway smd00525
Organism: Sinorhizobium medicae (Prokaryotes > Bacteria > Alphaproteobacteria > Sinorhizobium)
Derived from the reference map by orthology, which does not show that the pathway is active here.
Class: Metabolism > Biosynthesis of other secondary metabolites

## Reactions
D-Glucose 1-phosphate => dTDP-glucose. dTTP + D-Glucose 1-phosphate <=> Diphosphate + dTDP-glucose (R02328, EC 2.7.7.24). Catalysed by glucose-1-phosphate thymidylyltransferase: Smed_4814, Smed_4721.
dTDP-glucose => dTDP-4-oxo-6-deoxy-D-glucose. dTDP-glucose <=> dTDP-4-oxo-6-deoxy-D-glucose + H2O (R06513, EC 4.2.1.46). Catalysed by dTDP-glucose 4,6-dehydratase: Smed_4723, Smed_4812.
